Pyridoxal 5'-phosphate salvage in Corchorus olitorius

Class: Cofactor metabolism. Proteins placed by automatic annotation (unreviewed entries).

Sub-pathway: pyridoxal 5'-phosphate from pyridoxamine 5'-phosphate
Step 1 of 1: NAD(P)H-hydrate epimerase (EC 5.1.99.6). Genes: COLO4_11961 (A0A1R3K2L8)
  (6R)-NADPHX = (6S)-NADPHX [RHEA:32227]
  (6R)-NADHX = (6S)-NADHX [RHEA:32215]

Not placed at a step:
Other members. Genes: COLO4_06235 (A0A1R3KNK9)
